A pathway in Bos taurus.

How the pathway is wired (the order is not curated; it follows the arrows of the diagram):
1. L-Leucine -> Leucine
2. L-Leucine => 2-Oxoisocaproate + BCAA aminotransferase deficency (catalysed by (BCAT1, Aminotransferase, BCAT2))
3. 2-Oxoisocaproate -> (2-Oxoisocaproate, 2-Hydroxyisocaproate)
4. 2-Oxoisocaproate => Isovaleryl-CoA (catalysed by BCKDH (BCKDHA {TPP}, DBT, DLD, BCKDHB {TPP}); linked disease: Maple syrup urine disease; Maple syrup urine disease 1a; Maple syrup urine disease 1b; Maple syrup urine disease II; Rhea 25178)
5. Isovaleryl-CoA -> (3-Hydroxyisovalerate, Isovalerylglycine, Isovaleryglucuronide, Isovaleric acid, 4-Hydroxyisovaleric acid, Isovalerylcarnitine)
6. Isovaleryl-CoA => 3-Methylcrotonyl-CoA (catalysed by IVD; linked disease: Isovaleric acidemia; Rhea 31064; Annotated with RHEA:31064 (uses FAD) iso RHEA:12277 (which uses flavoproteins, unlikely being used in this reaction). Rhea links out to correct Uniprot ID, however Uniprot only provides later Rhea-ID.)
7. 3-Methylcrotonyl-CoA -> (3-Hydroxyisovalerate, 3-Methylcrotonylglycine, C5-Hydroxyacylcarnitine)
8. 3-Methylcrotonyl-CoA => 3-Methyl-glutaconyl-CoA (catalysed by Biotin:MCCC1:MCCC2 complex; linked disease: Methylcrotonyl glycinuria; Rhea 13590)
9. 3-Methyl-glutaconyl-CoA => (3-Methylglutarylcarnitine, 3-Hydroxyisovalerate, C5-Hydroxyacylcarnitine, 3-Methylglutarate, 3-Methylglutaconate)
10. 3-Methyl-glutaconyl-CoA => 3-Hydroxy-3-methylglutaryl-CoA (catalysed by AUH; linked disease: Methylglutaconic aciduria type IV; Rhea 21538)
11. 3-Hydroxy-3-methylglutaryl-CoA -> (3-Methylglutaconate, 3-Hydroxyisovalerate, 3-Methylglutarate, C5-Hydroxyacylcarnitine, 3-Hydroxy-3-methylglutarate, 3-Methylcrotonylglycine, 3-Hydroxyhexanoyl-carnitine)
12. 3-Hydroxy-3-methylglutaryl-CoA => Acetoacetate + Acetyl-CoA (catalysed by HMGCLL1; linked disease: 3-Hydroxy-3- methylglutaric aciduria; Rhea 24405)
13. Acetoacetate -> (3-Hydroxybutyrate, Ketone Bodies)
14. L-Isoleucine -> Isoleucine
15. L-Isoleucine => 2-Oxo-3-methylvalerate + alloisoleucine + BCAA aminotransferase deficency (catalysed by (BCAT1, Aminotransferase, BCAT2); Rhea 24802)
16. 2-Oxo-3-methylvalerate -> (2-Oxo-3-methylvalerate, 2-Hydroxy-3-methylvalerate)
17. 2-Oxo-3-methylvalerate => 2-Methylbutyryl-CoA (catalysed by BCKDH (DBT, DLD, BCKDHA {TPP}, BCKDHB {TPP}); linked disease: Maple syrup urine disease; Maple syrup urine disease 1a; Maple syrup urine disease 1b; Maple syrup urine disease II; No Rhea ID found)
18. 2-Methylbutyryl-CoA -> (2-Methylbutyrylcarnitine, 2-Methylbutyrylglycine, 2-Ethylhydracrylic acid)
19. 2-Methylbutyryl-CoA => Tiglyl-CoA (catalysed by ACADSB; linked disease: 2-Methylbutyryl- glycinuria; Rhea 31120)
20. Tiglyl-CoA -> Tiglylglycine
21. Tiglyl-CoA => 2-Methyl-3-hydroxy-butyryl-CoA (catalysed by Hydratase; Rhea 31121)
22. 2-Methyl-3-hydroxy-butyryl-CoA -> (Tiglylglycine, 2-Methyl-3-hydroxybutyrate, Tiglylcarnitine, 2-Methyl-3-hydroxybutyryl-carnitine)
23. 2-Methyl-3-hydroxy-butyryl-CoA => 2-Methylaceto-acetyl-CoA (catalysed by HSD17B10; linked disease: 2-Methyl-3-hydroxy- butyryl-CoA dehydrogenase deficiency; Rhea 13282)
24. 2-Methylaceto-acetyl-CoA -> (Tiglylgycine, 2-Methylacetoacetic acid, 2-Methyl-3-hydroxybutyrate, Tiglycarnitine, 2-Methyl-3-hydroxy-butyrylcarnitine)
25. 2-Methylaceto-acetyl-CoA => Acetyl-CoA + Propionyl-CoA (catalysed by ACAT1; linked disease: Alpha-methyl- acetoacetic aciduria; Rhea 30721)
26. L-Valine -> Valine
27. L-Valine => 2-Oxo-isovalerate + BCAA aminotransferase deficency (catalysed by (BCAT1, Aminotransferase, BCAT2); Rhea 22913)
28. 2-Oxo-isovalerate -> (2-Oxoisovalerate, 2-Hydroxyisovalerate)
29. 2-Oxo-isovalerate => Isobutyryl-CoA (catalysed by BCKDH (DBT, DLD, BCKDHA {TPP}, BCKDHB {TPP}); linked disease: Maple syrup urine disease; Maple syrup urine disease 1a; Maple syrup urine disease 1b; Maple syrup urine disease II; Rhea 13458)
30. Isobutyryl-CoA -> (Isobutyrylcarnitine, Isobutyrylglycine)
31. Isobutyryl-CoA => Methacrylyl-CoA + Isobutyryl-CoA dehydrogensae deficency (catalysed by ACAD8; Rhea 31096)
32. Methacrylyl-CoA => 3-Hydroxyiso-butyryl-CoA (catalysed by ECHS1; Rhea 31176)
33. 3-Hydroxyiso-butyryl-CoA -> Methacrylic acid conjugates: (S-2-carboxypropylcysteine, S-2-carboxypropylcysteamine)
34. 3-Hydroxyiso-butyryl-CoA -> (3-Hydroxyisobutyrylcarnitine, 2-Hydroxyisovalerate)
35. 3-Hydroxyiso-butyryl-CoA => 3-Hydroxyisobutyrate + 3-Hydroxyisobutyryl-CoA decylase deficency (catalysed by HIBCH; Rhea 31252)
36. 3-Hydroxyisobutyrate -> (3-Hydroxyisobutyrate, 2-Hydroxyisovalerate, 3-Hydroxyisobutyrylcarnitine)
37. 3-Hydroxyisobutyrate => Methylmalonate semialdehyde (catalysed by HIBADH; linked disease: 3-Hydroxyisobutyrate dehydrogenase deficiency; Rhea 31276)
38. Methylmalonate semialdehyde -> (3-Aminoisobutyric acid, 3-Hydroxyisobutyrate, 3-Hydroxypropionic acid, Ethylmalonic acid, Beta-alanine)
39. Methylmalonate semialdehyde => Propionyl-CoA (catalysed by ALDH6A1; linked disease: Methylmalonate semialdehyde dehydrogenase deficiency; Rhea 31048)
40. Propionyl-CoA -> (3-Hydroxypropionate, Propionylglycine, Tiglylglycine, Propionylcarnitine, R,S-Methylcitrate)
41. Propionyl-CoA => Methylmalonyl-CoA (catalysed by PCCB:PCCA complex; linked disease: Propionic acidemia; Rhea 23721; Reaction confirmed by UniProt linked to Rhea)
42. Methylmalonyl-CoA -> (Methylmalonate, R,S-Methylcitrate, 3-Hydroxypropionate, Propionylcarnitine, Methylmalonylcarnitine)
43. Methylmalonyl-CoA => Succinyl-CoA (catalysed by MMUT; linked disease: Methylmalonic acidemia; Rhea 22889)
44. (Methylmalonate, Malonate) -> (Malonic acid, Methylmalonic acid, Malonylcarnitine) (dashed line)
45. Methylmalonate => Methylmalonyl-CoA + Combined MMA and MA (catalysed by ACSF3; Rhea 17347)
46. Malonate => Malonyl-CoA + Combined MMA and MA (catalysed by ACSF3; Rhea 32140)
47. Malonyl-CoA => Acetyl-CoA (catalysed by MLYCD; linked disease: Malonic aciduria)
48. Malonyl-CoA -> (Malonic acid, Ethylmalonic acid, Methylmalonic acid, Malonylcarnitine)
49. Ketone Bodies -> [Ketone body synthesis]
50. Ketone Bodies -> [Ketolysis]

Members (24): PCCB, BCKDHA, BCAT1, DBT, AUH, MCCC1, IVD, MLYCD, ACSF3, HSD17B10, HMGCLL1, ACADSB, ACAT1, DLD, HIBCH, ECHS1, ACAD8, PCCA, ALDH6A1, HIBADH, MMUT, BCKDHB, MCCC2, BCAT2

Compounds: Methylmalonate, alloisoleucine, Biotin, 3-Methylcrotonyl-CoA, 3-Hydroxybutyrate, 2-Oxoisovalerate, Isobutyrylcarnitine, 3-Hydroxy-3-methylglutaryl-CoA, Isoleucine, 3-Hydroxyisobutyrate, Malonic acid, L-Valine, Isobutyrylglycine, 2-Hydroxyisovalerate, S-2-carboxypropylcysteine, Malonate, Methylmalonyl-CoA, 3-Hydroxyisobutyrylcarnitine, Acetoacetate, 2-Methylaceto-acetyl-CoA, 2-Methyl-3-hydroxy-butyryl-CoA, Valine, Tiglyl-CoA, L-Isoleucine, 2-Methylbutyryl-CoA, 2-Oxo-3-methylvalerate, L-Leucine, Acetyl-CoA, 2-Oxoisocaproate, S-2-carboxypropylcysteamine, Malonyl-CoA, Isovaleryl-CoA, Methacrylyl-CoA, Isobutyryl-CoA, 2-Oxo-isovalerate, Succinyl-CoA, Propionyl-CoA, Methylmalonate semialdehyde, 3-Hydroxyiso-butyryl-CoA, 2-Hydroxyisocaproate, 3-Hydroxyisovalerate, Leucine, Isovalerylglycine, Isovaleryglucuronide, Isovaleric acid, 4-Hydroxyisovaleric acid, Isovalerylcarnitine, 3-Methylcrotonylglycine, C5-Hydroxyacylcarnitine, 3-Methylglutaconate, 3-Methylglutarylcarnitine, 3-Methylglutarate, 3-Hydroxy-3-methylglutarate, 3-Hydroxyhexanoyl-carnitine, Ketone Bodies, Ethylmalonic acid, Methylmalonic acid, Malonylcarnitine, 2-Methylbutyrylcarnitine, 2-Hydroxy-3-methylvalerate, 2-Methylbutyrylglycine, 2-Ethylhydracrylic acid, Tiglylglycine, Tiglylgycine, 2-Methylacetoacetic acid, 2-Methyl-3-hydroxybutyrate, Tiglylcarnitine, Tiglycarnitine, 2-Methyl-3-hydroxybutyryl-carnitine, 2-Methyl-3-hydroxy-butyrylcarnitine, 3-Aminoisobutyric acid, 3-Hydroxypropionic acid, Beta-alanine, 3-Hydroxypropionate, Propionylglycine, Propionylcarnitine, R,S-Methylcitrate, Methylmalonylcarnitine, 3-Methyl-glutaconyl-CoA

This is the pathway: Leucine, isoleucine and valine metabolism
Organism: Bos taurus. WikiPathways WP4686.
This pathway was inferred from Homo sapiens pathway WP4686.gpml (WP4686_r139823) with a 92.0% conversion rate.
Classified as: 3-hydroxy-3-methylglutaryl-CoA lyase deficiency pathway; isoleucine metabolic pathway; methylmalonic acidemia pathway; isovaleric acidemia pathway; methylmalonic acidemia; 3-Methylcrotonyl-CoA carboxylase deficiency; propionic acidemia pathway; propionic acidemia; valine metabolic pathway; methylmalonate semialdehyde dehydrogenase deficiency pathway; leucine metabolic pathway; isobutyryl-CoA dehydrogenase deficiency pathway; isovaleric acidemia; malonic aciduria pathway; 3-methylglutaconic aciduria type 4; inherited metabolic disorder; maple syrup urine disease pathway; maple syrup urine disease

This pathway shows disorders related to leucine, isoleusine and valine metabolism. These three substrates are part of a group of chemicals called Branched-chain amino acids (BCAAs), which are essential nutrients and can be found in meat, dairy, and legumes. BCAAs stimulate the building of protein in muscle and possibly reduce muscle breakdown. Disorders resulting from an enzyme defect are highlighted in pink. 
This pathway was inspired by Chapter 7 of the book of Blau (ISBN 3642403360 (978-3642403361)).

Linked pathways: Ketolysis; Ketone body synthesis
Notes on components:
- alloisoleucine: Connection of this metabolite to pathway is unclear, figure in book links this to the protein?)
- alloisoleucine: Assumed to be the L-form, according to [https://en.wikipedia.org/wiki/Isoleucine] Table with isomers, where the synonym of L-alloisoleucine is alloisoleucine.
- BCKDHA {TPP}: E1 uses thiamine pyrophosphate (TPP) as a catalytic cofactor.
- Biotin: "alpha subunit is covalently bound to biotin, which is essential for the ATP-dependent carboxylation". Source: [https://en.wikipedia.org/wiki/Methylcrotonyl-CoA_carboxylase#Protein]
- AUH: AKA Methylglutaconyl-CoA hydratase
- MCCC1: "alpha subunit is covalently bound to biotin, which is essential for the ATP-dependent carboxylation". Source: [https://en.wikipedia.org/wiki/Methylcrotonyl-CoA_carboxylase#Protein]
- 2-Hydroxyisovalerate: aka 2-hydroxy-3-methylbutyrate
- S-2-carboxypropylcysteine: AKA S-2-carboxypropyl-cysteine; annotated based on closest match in PubChem compound (carboxypropyl-cysteine, which doesn't specifiy the location and orientation of the carboxypropyl group).
- 3-Hydroxyisobutyrylcarnitine: aka 3-Hydroxyisobutyryl-carnitine
- 2-Methylaceto-acetyl-CoA: AKA 2-methyl-3-oxobutanoyl-CoA
- Tiglyl-CoA: AKA 2-methylcrotonoyl-CoA
- 2-Methylbutyryl-CoA: AKA 2-methylbutanoyl-CoA
- 2-Oxo-3-methylvalerate: AKA 3-methyl-2-oxovalerate, a Branched-chain-keto acid (BCKA)
- ACADSB: MBD is abbreviation for disorder, not for the protein/gene
- Malonyl-CoA: Potentially interesting Rhea ID: https://www.rhea-db.org/rhea/18817 , for reaction with malonate and Acetyl-CoA, however no directionality known.
- ACAT1: AKA ACAT1, confirmed with disorder Table from book and link to UniProt from Rhea
- ECHS1: aka ECHS1, protein confirmed by Rhea and UniProt
- Methacrylyl-CoA: AKA (2E)-2-methylpropenoyl-CoA (Rhea match)
- Propionyl-CoA: AKA propanoyl-CoA in Rhea
- 3-Hydroxyisobutyrate: AKA (S)-3-hydroxy-2-methylpropanoate in Rhea
- MMUT: AKA MMUT, confired by Rhea linking to UniProt and Table in book on disorders.
- C5-Hydroxyacylcarnitine: AKA C5-OH Acylcarnitine ; no ID found in Pubchem, ChEBI, HMDB. Metabolite is considered a biomarker for several IMDs, see https://dshs.texas.gov/newborn/pdf/ACT-ElevatedC5-OH.pdf for details
- 2-Hydroxy-3-methylvalerate: aka 2-hydroxy-3-methylpentanoic acid
- 2-Methylbutyrylglycine: AKA N-(2-methylbutanoyl)glycine
- 2-Methyl-3-hydroxybutyryl-carnitine: aka 2-Methyl-3-hydroxybutyrylcarnitine, 2-Methyl-3-hydroxy-butyrylcarnitine, 2-Methyl-3-hydroxy-butyryl-carnitine, 2-Methyl-3-hydroxybutyryl-carnitine, 2-Methyl-3-hydroxybutyryl carnitine
- 2-Methyl-3-hydroxy-butyrylcarnitine: aka 2-Methyl-3-hydroxybutyrylcarnitine, 2-Methyl-3-hydroxy-butyrylcarnitine, 2-Methyl-3-hydroxy-butyryl-carnitine, 2-Methyl-3-hydroxybutyryl-carnitine, 2-Methyl-3-hydroxybutyryl carnitine
- R,S-Methylcitrate: aka (2R,3S)-2-methylcitrate(3−)
- BCKDHB {TPP}: E1 uses thiamine pyrophosphate (TPP) as a catalytic cofactor.
Literature for components:
- AUH: PMID 12467702
- MCCC1: PMID 17360195
- MCCC2: PMID 17360195
References:
- Agnihotri G et al. (2003) Enoyl-CoA hydratase. reaction, mechanism, and inhibition. Bioorg Med Chem. PMID 12467702
- Blau N et al. (2014) Physician's Guidee to the Diagnosis, Treatment, and Follow-Up of Inherited Metabolic Diseases Springer ISBN 3642403360. ISBN 3642403360
- Chu CH et al. (2007) Expression, purification, characterization of human 3-methylcrotonyl-CoA carboxylase (MCCC). Protein Expr Purif. PMID 17360195